A KEGG organism pathway
Organism: Cupriavidus malaysiensis (Prokaryotes > Bacteria > Betaproteobacteria > Cupriavidus)
The steps and any description are KEGG's general ones. This genome's genes are matched to them by orthology.
Only part of this genome's gene assignments is listed here.

Genes
* BKK80_12370: arylsulfatase [K01134; EC 3.1.6.8]
* BKK80_20150: glycoside hydrolase [K01192; EC 3.2.1.25]
* BKK80_33230: sulfatase [K13444; EC 1.8.3.7]

The pathway described above: Lysosome - Cupriavidus malaysiensis
KEGG pathway cup04142
Class: Cellular Processes > Transport and catabolism
